Pentose and glucuronate interconversion in Gottfriedia solisilvae

Class: Carbohydrate metabolism. Proteins placed by automatic annotation (unreviewed entries).

Member: glucuronate isomerase (EC 5.3.1.12). Genes: uxaC (GCM10007380_05090, A0A8J3ACP5)
  D-glucuronate = D-fructuronate [RHEA:13049]
  aldehydo-D-galacturonate = keto-D-tagaturonate [RHEA:27702]
